L-lysine biosynthesis via DAP pathway in Pandoraea captiosa

Class: Amino-acid biosynthesis. Proteins placed by automatic annotation (unreviewed entries).

Sub-pathway: (S)-tetrahydrodipicolinate from L-aspartate
Step 1 of 4: aspartate kinase (EC 2.7.2.4). Genes: PCA31118_02940 (A0A5E5A4I0)
  L-aspartate + ATP = 4-phospho-L-aspartate + ADP [RHEA:23776]
Step 2 of 4: aspartate-semialdehyde dehydrogenase (EC 1.2.1.11). Genes: asd (PCA31118_02904, A0A5E5A5D4)
  L-aspartate 4-semialdehyde + phosphate + NADP(+) = 4-phospho-L-aspartate + NADPH + H(+) [RHEA:24284]
Step 3 of 4: 4-hydroxy-tetrahydrodipicolinate synthase (EC 4.3.3.7). Genes: dapA (PCA31118_00704, A0A5E4ZK64), dapA (PCA31118_02838, A0A5E5A3T9), dapA (PCA31118_03182, A0A5E5AA41)
  L-aspartate 4-semialdehyde + pyruvate = (2S,4S)-4-hydroxy-2,3,4,5-tetrahydrodipicolinate + H2O + H(+) [RHEA:34171]
Step 4 of 4: 4-hydroxy-tetrahydrodipicolinate reductase (EC 1.17.1.8). Genes: dapB (PCA31118_02631, A0A5E5A360)
  (S)-2,3,4,5-tetrahydrodipicolinate + NAD(+) + H2O = (2S,4S)-4-hydroxy-2,3,4,5-tetrahydrodipicolinate + NADH + H(+) [RHEA:35323]
  (S)-2,3,4,5-tetrahydrodipicolinate + NADP(+) + H2O = (2S,4S)-4-hydroxy-2,3,4,5-tetrahydrodipicolinate + NADPH + H(+) [RHEA:35331]

Sub-pathway: LL-2,6-diaminopimelate from (S)-tetrahydrodipicolinate (succinylase route)
Step 1 of 3: 2,3,4,5-tetrahydropyridine-2,6-dicarboxylate N-succinyltransferase (EC 2.3.1.117). Genes: dapD (PCA31118_03889, A0A5E5AGA5)
  (S)-2,3,4,5-tetrahydrodipicolinate + succinyl-CoA + H2O = (S)-2-succinylamino-6-oxoheptanedioate + CoA [RHEA:17325]
Step 3 of 3: succinyl-diaminopimelate desuccinylase (EC 3.5.1.18). Genes: dapE (PCA31118_03887, A0A5E5AEK3)
  N-succinyl-(2S,6S)-2,6-diaminopimelate + H2O = (2S,6S)-2,6-diaminopimelate + succinate [RHEA:22608]

Sub-pathway: DL-2,6-diaminopimelate from LL-2,6-diaminopimelate
Step 1 of 1: diaminopimelate epimerase (EC 5.1.1.7). Genes: dapF (PCA31118_01382, A0A5E4ZRA4)
  (2S,6S)-2,6-diaminopimelate = meso-2,6-diaminopimelate [RHEA:15393]

Sub-pathway: L-lysine from DL-2,6-diaminopimelate
Step 1 of 1: diaminopimelate decarboxylase (EC 4.1.1.20). Genes: lysA (PCA31118_04222, A0A5E5AJ23)
  meso-2,6-diaminopimelate + H(+) = L-lysine + CO2 [RHEA:15101]
